# DNA damage response > mismatch repair (MMR) > MSH2-x mismatch repair heterodimer components > component MSH7

Organism: Carica papaya
Source: MapMan bin assignment (PLAZA 5.0)

Genes assigned to this bin (1):
- Cpa.g.sc23.115

Identifier: 14.7.1.4
Parent bin: DNA damage response > mismatch repair (MMR) > MSH2-x mismatch repair heterodimer components
